Urea degradation in Paraburkholderia silviterrae

Class: Nitrogen metabolism. Proteins placed by automatic annotation (unreviewed entries).

Sub-pathway: CO(2) and NH(3) from urea (urease route)
Step 1 of 1: urease (EC 3.5.1.5). Genes: ureA (EYW47_25185, A0A4R5M4S1), ureC (EYW47_25195, A0A4R5M5S4), ureB (EYW47_25190, A0A4R5M5T1)
  urea + 2 H2O + H(+) = hydrogencarbonate + 2 NH4(+) [RHEA:20557]
